Pathway: Folate biosynthesis - Caldimicrobium thiodismutans
KEGG pathway cthi00790
Organism: Caldimicrobium thiodismutans (Prokaryotes > Bacteria > Thermodesulfobacteriota > Caldimicrobium)
Genes are placed on KEGG's reference pathway by orthology. The organism may not use every step.
Class: Metabolism > Metabolism of cofactors and vitamins

PreQ1 biosynthesis, GTP => 7-Aminomethyl-7-deazaguanine (module M00988, complete in this genome)
1. GTP => Formamidopyrimidine nucleoside triphosphate. GTP + H2O <=> Formamidopyrimidine nucleoside triphosphate (R00428, EC 3.5.4.16). Catalysed by GTP cyclohydrolase IB: THC_0859.
2. Formamidopyrimidine nucleoside triphosphate => 2,5-Diaminopyrimidine nucleoside triphosphate. Formamidopyrimidine nucleoside triphosphate + H2O <=> 2,5-Diaminopyrimidine nucleoside triphosphate + Formate (R05046, EC 3.5.4.16). Catalysed by GTP cyclohydrolase IB: THC_0859.
3. 2,5-Diaminopyrimidine nucleoside triphosphate <=> 2,5-Diamino-6-(5'-triphosphoryl-3',4'-trihydroxy-2'-oxopentyl)-amino-4-oxopyrimidine (R05048, EC 3.5.4.16). Catalysed by GTP cyclohydrolase IB: THC_0859.
4. 2,5-Diamino-6-(5'-triphosphoryl-3',4'-trihydroxy-2'-oxopentyl)-amino-4-oxopyrimidine => 7,8-Dihydroneopterin 3'-triphosphate. 7,8-Dihydroneopterin 3'-triphosphate + H2O <=> 2,5-Diamino-6-(5'-triphosphoryl-3',4'-trihydroxy-2'-oxopentyl)-amino-4-oxopyrimidine (R04639, EC 3.5.4.16). Catalysed by GTP cyclohydrolase IB: THC_0859.
5. 7,8-Dihydroneopterin 3'-triphosphate => 6-Carboxy-5,6,7,8-tetrahydropterin. 7,8-Dihydroneopterin 3'-triphosphate + H2O <=> 6-Carboxy-5,6,7,8-tetrahydropterin + Acetaldehyde + Triphosphate (R09959, EC 4.1.2.50). Catalysed by 6-pyruvoyltetrahydropterin/6-carboxytetrahydropterin synthase: THC_0385.
6. 6-Carboxy-5,6,7,8-tetrahydropterin => 7-Carboxy-7-carbaguanine. 6-Carboxy-5,6,7,8-tetrahydropterin <=> 7-Carboxy-7-carbaguanine + Ammonia (R10002, EC 4.3.99.3). Catalysed by 7-carboxy-7-deazaguanine synthase: THC_0386.
7. 7-Carboxy-7-carbaguanine => 7-Cyano-7-carbaguanine. 2 ATP + Ammonia + 7-Carboxy-7-carbaguanine <=> 2 AMP + 2 Diphosphate + 7-Cyano-7-carbaguanine (R09978, EC 6.3.4.20). Catalysed by 7-cyano-7-deazaguanine synthase: THC_0850.
8. 7-Cyano-7-carbaguanine => 7-Aminomethyl-7-carbaguanine. 7-Aminomethyl-7-carbaguanine + 2 NADP+ <=> 7-Cyano-7-carbaguanine + 2 NADPH + 2 H+ (R07605, EC 1.7.1.13). Catalysed by 7-cyano-7-deazaguanine reductase: THC_1165.

Tetrahydrofolate biosynthesis, GTP => THF (module M00126, partly present)
1. GTP => Formamidopyrimidine nucleoside triphosphate. Reaction R00428 (THC_0859), as in step 1 of module M00988.
2. Formamidopyrimidine nucleoside triphosphate => 2,5-Diaminopyrimidine nucleoside triphosphate. Reaction R05046 (THC_0859), as in step 2 of module M00988.
3. 2,5-Diaminopyrimidine nucleoside triphosphate => 2,5-Diamino-6-(5'-triphosphoryl-3',4'-trihydroxy-2'-oxopentyl)-amino-4-oxopyrimidine. Reaction R05048 (THC_0859), as in step 3 of module M00988.
4. 2,5-Diamino-6-(5'-triphosphoryl-3',4'-trihydroxy-2'-oxopentyl)-amino-4-oxopyrimidine => 7,8-Dihydroneopterin 3'-triphosphate. Reaction R04639 (THC_0859), as in step 4 of module M00988.
5. 7,8-Dihydroneopterin 3'-triphosphate => Dihydroneopterin phosphate. Reaction R04638. No gene is listed for this step.
6. Dihydroneopterin phosphate => 7,8-Dihydroneopterin. Reaction R04621. No gene is listed for this step.
* Alternative to steps 5-6: 7,8-Dihydroneopterin 3'-triphosphate => 7,8-Dihydroneopterin. 7,8-Dihydroneopterin 3'-triphosphate + 3 H2O <=> 7,8-Dihydroneopterin + 3 Orthophosphate (R04620, EC 3.1.3.1). Catalysed by alkaline phosphatase: THC_0483.
7. 7,8-Dihydroneopterin => 6-(Hydroxymethyl)-7,8-dihydropterin. Reaction R03504. No gene is listed for this step.
8. 6-(Hydroxymethyl)-7,8-dihydropterin => 6-Hydroxymethyl-7,8-dihydropterin diphosphate. ATP + 6-(Hydroxymethyl)-7,8-dihydropterin <=> AMP + 6-Hydroxymethyl-7,8-dihydropterin diphosphate (R03503, EC 2.7.6.3). Catalysed by 2-amino-4-hydroxy-6-hydroxymethyldihydropteridine diphosphokinase: THC_0988.
9. From the product of step 7: 6-(Hydroxymethyl)-7,8-dihydropterin => Dihydropteroate. 6-(Hydroxymethyl)-7,8-dihydropterin + 4-Aminobenzoate <=> Dihydropteroate + H2O (R03066, EC 2.5.1.15). Catalysed by dihydropteroate synthase: THC_0434.
10. From the product of step 8: 6-Hydroxymethyl-7,8-dihydropterin diphosphate => Dihydropteroate. 6-Hydroxymethyl-7,8-dihydropterin diphosphate + 4-Aminobenzoate <=> Diphosphate + Dihydropteroate (R03067, EC 2.5.1.15). Catalysed by dihydropteroate synthase: THC_0434.
11. Dihydropteroate => Dihydrofolate. ATP + Dihydropteroate + L-Glutamate <=> ADP + Orthophosphate + Dihydrofolate (R02237, EC 6.3.2.12, 6.3.2.17). Catalysed by dihydrofolate synthase / folylpolyglutamate synthase: THC_0469.
12. Dihydrofolate <=> Tetrahydrofolate. Reaction R00936 or R00939. No gene is listed for this step.

Further reactions
* GTP => 2,5-Diamino-6-(5-phospho-D-ribosylamino)pyrimidin-4(3H)-one. GTP + 4 H2O <=> Formate + 2,5-Diamino-6-(5-phospho-D-ribosylamino)pyrimidin-4(3H)-one + 2 Orthophosphate (R00425, EC 3.5.4.25). Catalysed by 3,4-dihydroxy 2-butanone 4-phosphate synthase / GTP cyclohydrolase II: THC_1343.
* 7,8-Dihydroneopterin 3'-triphosphate => 6-Pyruvoyltetrahydropterin. 7,8-Dihydroneopterin 3'-triphosphate <=> 6-Pyruvoyltetrahydropterin + Triphosphate (R04286, EC 4.2.3.12). Catalysed by 6-pyruvoyltetrahydropterin/6-carboxytetrahydropterin synthase: THC_0385.
* GTP => (8S)-3',8-Cyclo-7,8-dihydroguanosine 5'-triphosphate. GTP + S-Adenosyl-L-methionine + Reduced acceptor <=> (8S)-3',8-Cyclo-7,8-dihydroguanosine 5'-triphosphate + 5'-Deoxyadenosine + L-Methionine + Acceptor (R09394, EC 4.1.99.22). Catalysed by GTP 3',8-cyclase: THC_1149.
* (8S)-3',8-Cyclo-7,8-dihydroguanosine 5'-triphosphate => Precursor Z. (8S)-3',8-Cyclo-7,8-dihydroguanosine 5'-triphosphate + H2O <=> Precursor Z + Diphosphate (R11372, EC 4.6.1.17). Catalysed by cyclic pyranopterin monophosphate synthase: THC_0182.
* Molybdopterin => Adenylated molybdopterin. ATP + Molybdopterin <=> Diphosphate + Adenylated molybdopterin (R09726, EC 2.7.7.75). Catalysed by molybdopterin adenylyltransferase: THC_1501.
* Tetrahydrofolate <=> THF-L-glutamate. ATP + Tetrahydrofolate + L-Glutamate <=> ADP + Orthophosphate + THF-L-glutamate (R00942, EC 6.3.2.17). Catalysed by dihydrofolate synthase / folylpolyglutamate synthase: THC_0469.
* Molybdoenzyme molybdenum cofactor => Guanylyl molybdenum cofactor. Molybdoenzyme molybdenum cofactor + GTP <=> Guanylyl molybdenum cofactor + Diphosphate (R11581, EC 2.7.7.77). Catalysed by molybdenum cofactor guanylyltransferase: THC_1023.
* Chorismate => 4-Amino-4-deoxychorismate. Chorismate + L-Glutamine <=> 4-Amino-4-deoxychorismate + L-Glutamate (R01716, EC 2.6.1.85). Catalysed by para-aminobenzoate synthetase / 4-amino-4-deoxychorismate lyase: THC_1604.
* 4-Amino-4-deoxychorismate => 4-Aminobenzoate. 4-Amino-4-deoxychorismate <=> 4-Aminobenzoate + Pyruvate (R05553, EC 4.1.3.38). Catalysed by para-aminobenzoate synthetase / 4-amino-4-deoxychorismate lyase: THC_1604.
* THF-polyglutamate <=> THF-polyglutamate. ATP + THF-polyglutamate(n) + L-Glutamate <=> ADP + Orthophosphate + THF-polyglutamate(n+1) (R04241, EC 6.3.2.17). Catalysed by dihydrofolate synthase / folylpolyglutamate synthase: THC_0469.

Modules complete in this genome
* PreQ1 biosynthesis, GTP => 7-Aminomethyl-7-deazaguanine (M00988)
